UDP-N-acetyl-alpha-D-glucosamine biosynthesis in Thermus thermamylovorans

Class: Nucleotide-sugar biosynthesis. Proteins placed by automatic annotation (unreviewed entries).

Sub-pathway: UDP-N-acetyl-alpha-D-glucosamine from N-acetyl-alpha-D-glucosamine 1-phosphate
Step 1 of 1: UDP-N-acetylglucosamine diphosphorylase (EC 2.7.7.23); glucosamine-1-phosphate N-acetyltransferase (EC 2.3.1.157). Genes: glmU (ETP66_03120, A0A4Q9B642)
  N-acetyl-alpha-D-glucosamine 1-phosphate + UTP + H(+) = UDP-N-acetyl-alpha-D-glucosamine + diphosphate [RHEA:13509]
  alpha-D-glucosamine 1-phosphate + acetyl-CoA = N-acetyl-alpha-D-glucosamine 1-phosphate + CoA + H(+) [RHEA:13725]
